MapMan bin: DNA damage response > nucleotide excision repair (NER) > multi-functional TFIIh complex > core module > subunit SSL2/XPB
Species: Salvia bowleyana
Database: MapMan bin assignment (PLAZA 5.0)
Identifier: 14.6.3.2.3
Parent bin: DNA damage response > nucleotide excision repair (NER) > multi-functional TFIIh complex > core module

Genes assigned to this bin (2):
- SalBow1G4213
- SalBow1G5824
